Organism: Chimaeribacter coloradensis. Proteins placed by automatic annotation (unreviewed entries).

Sub-pathway: sulfite from sulfate
Step 1 of 3: sulfate adenylyltransferase (EC 2.7.7.4). Genes: cysD (CYR32_06210, A0A2N5E9I5), cysN (CYR32_06215, A0A2N5E9J4)
  sulfate + ATP + H(+) = adenosine 5'-phosphosulfate + diphosphate [RHEA:18133]
Step 2 of 3: adenylyl-sulfate kinase (EC 2.7.1.25). Genes: cysC (CYR32_06220, A0A2N5E9J0)
  adenosine 5'-phosphosulfate + ATP = 3'-phosphoadenylyl sulfate + ADP + H(+) [RHEA:24152]
Step 3 of 3: phosphoadenylyl-sulfate reductase (thioredoxin) (EC 1.8.4.8). Genes: cysH (CYR32_06200, A0A2N5E9K2)
  [thioredoxin]-disulfide + sulfite + adenosine 3',5'-bisphosphate + 2 H(+) = [thioredoxin]-dithiol + 3'-phosphoadenylyl sulfate [RHEA:11724]

Sub-pathway: hydrogen sulfide from sulfite (NADPH route)
Step 1 of 1: assimilatory sulfite reductase (NADPH) (EC 1.8.1.2). Genes: cysJ (CYR32_06190, A0A2N5E9I9), cysI (CYR32_06195, A0A2N5E9J1)
  hydrogen sulfide + 3 NADP(+) + 3 H2O = sulfite + 3 NADPH + 4 H(+) [RHEA:13801]

Pathway: hydrogen sulfide biosynthesis (sulfur metabolism) in Chimaeribacter coloradensis.
